NAD(+) biosynthesis in Dendronalium phyllosphericum CENA369

Class: Cofactor biosynthesis. Proteins placed by automatic annotation (unreviewed entries).

Sub-pathway: iminoaspartate from L-aspartate (oxidase route)
Step 1 of 1: L-aspartate oxidase (EC 1.4.3.16). Genes: nadB (I8752_26085, A0A8J7ICC8)
  L-aspartate + O2 = iminosuccinate + H2O2 [RHEA:25876]

Sub-pathway: nicotinate D-ribonucleotide from nicotinate
Step 1 of 1: nicotinate phosphoribosyltransferase (EC 6.3.4.21). Genes: I8752_31235 (A0A8J7I899)
  5-phospho-alpha-D-ribose 1-diphosphate + nicotinate + ATP + H2O = nicotinate beta-D-ribonucleotide + ADP + phosphate + diphosphate [RHEA:36163]

Sub-pathway: quinolinate from iminoaspartate
Step 1 of 1: quinolinate synthase (EC 2.5.1.72). Genes: nadA (I8752_26305, A0A8J7LI17)
  iminosuccinate + dihydroxyacetone phosphate = quinolinate + phosphate + 2 H2O + H(+) [RHEA:25888]

Sub-pathway: nicotinate D-ribonucleotide from quinolinate
Step 1 of 1: nicotinate-nucleotide diphosphorylase (carboxylating) (EC 2.4.2.19). Genes: I8752_28940 (A0A8J7IB37)
  nicotinate beta-D-ribonucleotide + CO2 + diphosphate = quinolinate + 5-phospho-alpha-D-ribose 1-diphosphate + 2 H(+) [RHEA:12733]

Sub-pathway: deamido-NAD(+) from nicotinate D-ribonucleotide
Step 1 of 1: nicotinate-nucleotide adenylyltransferase (EC 2.7.7.18). Genes: nadD (I8752_05490, A0A8J7I2K3), nadD (I8752_31230, A0A8J7LJ17)
  nicotinate beta-D-ribonucleotide + ATP + H(+) = deamido-NAD(+) + diphosphate [RHEA:22860]

Sub-pathway: NAD(+) from deamido-NAD(+) (L-Gln route)
Step 1 of 1: NAD(+) synthase (glutamine-hydrolyzing) (EC 6.3.5.1). Genes: nadE (I8752_31220, A0A8J7LHI6)
  deamido-NAD(+) + L-glutamine + ATP + H2O = L-glutamate + AMP + diphosphate + NAD(+) + H(+) [RHEA:24384]
